Nucleotide Salvage Pathway in secondary endosymbiont of Heteropsylla cubana
Subsystem of EMBL GEMs secondary endosymbiont of Heteropsylla cubana, a genome-scale metabolic model of secondary endosymbiont of Heteropsylla cubana. It holds 59 reactions and 18 genes.
The model file names no subsystems; reactions are grouped by the subsystem or pathway that their identifiers have in BiGG, VMH, KEGG or MetaCyc, so a group may be only a fragment of its pathway.

reaction | equation | compartment | EC | gene rule | PMID
2',3'-cyclic-nucleotide phosphodiesterase (UMP) (periplasm) | 2',3'-Cyclic UMP + H2O -> 3'-UMP + H+ | periplasm | 3.1.4.16 | - | -
2',3'-cyclic-nucleotide phosphodiesterase (CMP) (periplasm) | 2',3'-Cyclic CMP + H2O -> 3'-cmp + H+ | periplasm | 3.1.4.16 | - | -
2',3'-cyclic-nucleotide phosphodiesterase (AMP) (periplasm) | 2',3'-Cyclic AMP + H2O -> 3'-AMP + H+ | periplasm | 3.1.4.16 | - | -
2',3'-cyclic-nucleotide phosphodiesterase (GMP) (periplasm) | 2',3'-Cyclic GMP + H2O -> 3'-GMP + H+ | periplasm | 3.1.4.16 | - | -
Adenylate kinase | AMP + ATP <-> 2 ADP | cytosol | 2.7.4.3 | WP_014888788.1 | -
Adentylate kinase (GTP) | AMP + GTP <-> ADP + GDP | cytosol | 2.7.4.4 | WP_014888788.1 | -
Adentylate kinase (ITP) | AMP + ITP <-> ADP + IDP | cytosol | - | WP_014888788.1 | -
Adenosine kinase | Adenosine + ATP -> ADP + AMP + H+ | cytosol | 2.7.1.74 | WP_014888788.1 | -
Ap4A synthetase | 2 ATP + H+ -> P1,P4-Bis(5'-adenosyl) tetraphosphate + Diphosphate | cytosol | 2.7.7 | WP_014888917.1 | -
Ap4A hydrolase | P1,P4-Bis(5'-adenosyl) tetraphosphate + H2O -> 2 ADP + 2 H+ | cytosol | 3.6.1.41 | WP_014888731.1 | -
Cytosine deaminase | Cytosine + H+ + H2O -> Ammonium + Uracil | cytosol | 3.5.4.1 | WP_014889100.1 | -
Deoxyuridine phosphorylase | Deoxyuridine + Phosphate <-> 2-Deoxy-D-ribose 1-phosphate + Uracil | cytosol | 2.4.2.4 | WP_014888755.1 | -
Purine-nucleoside phosphorylase (Deoxyadenosine) | Deoxyadenosine + Phosphate <-> 2-Deoxy-D-ribose 1-phosphate + Adenine | cytosol | 2.4.2.1 | WP_014888755.1 | -
Purine-nucleoside phosphorylase (Deoxyguanosine) | Deoxyguanosine + Phosphate <-> 2-Deoxy-D-ribose 1-phosphate + Guanine | cytosol | 2.4.2.4 | WP_014888755.1 | -
Purine-nucleoside phosphorylase (Deoxyinosine) | Deoxyinosine + Phosphate <-> 2-Deoxy-D-ribose 1-phosphate + Hypoxanthine | cytosol | 2.4.2.4 | WP_014888755.1 | -
Hypoxanthine phosphoribosyltransferase (Hypoxanthine) | Hypoxanthine + 5-Phospho-alpha-D-ribose 1-diphosphate -> IMP + Diphosphate | cytosol | 2.4.2.8 | WP_014888998.1 | -
Purine-nucleoside phosphorylase (Inosine) | Inosine + Phosphate <-> Hypoxanthine + Alpha-D-Ribose 1-phosphate | cytosol | 2.4.2.15 | WP_014888755.1 | -
Purine-nucleoside phosphorylase (Adenosine) | Adenosine + Phosphate <-> Adenine + Alpha-D-Ribose 1-phosphate | cytosol | 2.4.2.1 | WP_014888755.1 | -
Purine-nucleoside phosphorylase (Guanosine) | Guanosine + Phosphate <-> Guanine + Alpha-D-Ribose 1-phosphate | cytosol | 2.4.2.15 | WP_014888755.1 | -
Guanine phosphoribosyltransferase | Guanine + 5-Phospho-alpha-D-ribose 1-diphosphate -> GMP + Diphosphate | cytosol | 2.4.2.8 | WP_014888998.1 | -
Guanylate kinase (GMP:ATP) | ATP + GMP <-> ADP + GDP | cytosol | 2.7.4.8 | WP_014889186.1 | -
Purine-nucleoside phosphorylase (Xanthosine) | Phosphate + Xanthosine <-> Alpha-D-Ribose 1-phosphate + Xanthine | cytosol | 2.4.2.1 | WP_014888755.1 | -
Xanthine phosphoribosyltransferase | 5-Phospho-alpha-D-ribose 1-diphosphate + Xanthine -> Diphosphate + Xanthosine 5'-phosphate | cytosol | 2.4.2.8 | WP_014888998.1 | -
Cytidine kinase (GTP) | Cytidine + GTP -> CMP + GDP + H+ | cytosol | 2.7.1.48 | WP_014889117.1 | -
Cytidylate kinase (CMP) | ATP + CMP <-> ADP + CDP | cytosol | 2.7.4.25 | WP_014888648.1 | -
Nucleoside-diphosphate kinase (ATP:CDP) | ATP + CDP <-> ADP + CTP | cytosol | 2.7.4.6 | WP_014888788.1 | -
Ribonucleoside-diphosphate reductase (CDP) | CDP + Reduced thioredoxin -> DCDP + H2O + Oxidized thioredoxin | cytosol | 1.17.4.1 | WP_044105167.1 or (WP_014889130.1 and WP_044105143.1) or (WP_014889130.1 and WP_044105143.1 and WP_044105167.1) | -
Cytidylate kinase (dCMP) | ATP + DCMP <-> ADP + DCDP | cytosol | 2.7.4.25 | WP_014888648.1 | -
Nucleoside-diphosphate kinase (ATP:dCDP) | ATP + DCDP <-> ADP + DCTP | cytosol | 2.7.4.6 | WP_014888788.1 | -
Deoxyadenosine deaminase | Deoxyadenosine + H+ + H2O -> Deoxyinosine + Ammonium | cytosol | 3.5.4.4 | - | -
Deoxyadenylate kinase | ATP + DAMP <-> ADP + DADP | cytosol | 2.7.4.3 | WP_014888788.1 or WP_014889073.1 | -
Nucleoside-diphosphate kinase (ATP:dADP) | ATP + DADP <-> ADP + DATP | cytosol | 2.7.4.6 | WP_014888788.1 | -
Deoxyguanylate kinase (dGMP:ATP) | ATP + DGMP <-> ADP + DGDP | cytosol | 2.7.4.8 | WP_014889186.1 | -
Nucleoside-diphosphate kinase (ATP:dGDP) | ATP + DGDP <-> ADP + DGTP | cytosol | 2.7.4.6 | WP_014888788.1 | -
Deoxyuridine kinase (ATP:Deoxyuridine) | ATP + Deoxyuridine -> ADP + DUMP + H+ | cytosol | 2.7.1.21 | WP_014888682.1 | -
Uridylate kinase (dUMP) | ATP + DUMP <-> ADP + DUDP | cytosol | 2.7.4.9 | WP_014889084.1 | -
Nucleoside-diphosphate kinase (ATP:dUDP) | ATP + DUDP <-> ADP + DUTP | cytosol | 2.7.4.6 | WP_014888788.1 | -
DUTP diphosphatase | DUTP + H2O -> DUMP + H+ + Diphosphate | cytosol | 3.6.1.23 | WP_071818294.1 | -
Nucleoside-diphosphate kinase (ATP:GDP) | ATP + GDP <-> ADP + GTP | cytosol | 2.7.4.6 | WP_014888788.1 | -
Nucleoside-diphosphate kinase (ATP:UDP) | ATP + UDP <-> ADP + UTP | cytosol | 2.7.4.6 | WP_014888788.1 | -
Nicotinate-nucleotide adenylyltransferase | ATP + H+ + Nicotinate D-ribonucleotide <-> Deamino-NAD+ + Diphosphate | cytosol | 2.7.7.18 | WP_014888875.1 | -
5'-nucleotidase (XMP) | H2O + Xanthosine 5'-phosphate -> Phosphate + Xanthosine | periplasm | 3.1.3.5 | - | -
5'-nucleotidase (dIMP) (periplasm) | DIMP + H2O -> Deoxyinosine + Phosphate | periplasm | - | - | -
5'-nucleotidase (dUMP) | DUMP + H2O -> Deoxyuridine + Phosphate | periplasm | 3.1.3.89 | - | -
5'-nucleotidase (dCMP) | DCMP + H2O -> Deoxycytidine + Phosphate | periplasm | 3.1.3.89 | - | -
5'-nucleotidase (dAMP) | DAMP + H2O -> Deoxyadenosine + Phosphate | periplasm | 3.1.3.89 | - | -
5'-nucleotidase (AMP) | AMP + H2O -> Adenosine + Phosphate | periplasm | 3.1.3.5 | - | -
5'-nucleotidase (dGMP) | DGMP + H2O -> Deoxyguanosine + Phosphate | periplasm | 3.1.3.89 | - | -
5'-nucleotidase (GMP) | GMP + H2O -> Guanosine + Phosphate | periplasm | 3.1.3.5 | - | -
Nucleoside-triphosphatase (GTP) (periplasm) | GTP + H2O -> GDP + H+ + Phosphate | periplasm | 3.6.5.6 | - | -
Ribonucleoside-diphosphate reductase (ADP) | ADP + Reduced thioredoxin -> DADP + H2O + Oxidized thioredoxin | cytosol | 1.17.4.1 | WP_044105167.1 or (WP_014889130.1 and WP_044105143.1) or (WP_014889130.1 and WP_044105143.1 and WP_044105167.1) | -
Ribonucleoside-diphosphate reductase (GDP) | GDP + Reduced thioredoxin -> DGDP + H2O + Oxidized thioredoxin | cytosol | 1.17.4.1 | WP_044105167.1 or (WP_014889130.1 and WP_044105143.1) or (WP_014889130.1 and WP_044105143.1 and WP_044105167.1) | -
Ribonucleoside-diphosphate reductase (UDP) | Reduced thioredoxin + UDP -> DUDP + H2O + Oxidized thioredoxin | cytosol | 1.17.4.1 | WP_044105167.1 or (WP_014889130.1 and WP_044105143.1) or (WP_014889130.1 and WP_044105143.1 and WP_044105167.1) | -
Ribonucleoside-triphosphate reductase (ATP) (flavodoxin) | ATP + Flavodoxin (reduced) - obsolete -> DATP + H2O + Flavodoxin (oxidized) - obsolete | cytosol | - | - | -
Thymidine kinase (ATP:thymidine) | ATP + Thymidine -> ADP + DTMP + H+ | cytosol | 2.7.1.21 | WP_014888682.1 | -
DTMP kinase | ATP + DTMP <-> ADP + DTDP | cytosol | 2.7.4.9 | WP_014889183.1 | -
Nucleoside-diphosphate kinase (ATP:dTDP) | ATP + DTDP <-> ADP + DTTP | cytosol | 2.7.4.6 | WP_014888788.1 | -
Uridine kinase (GTP:Uridine) | GTP + Uridine -> GDP + H+ + UMP | cytosol | 2.7.1.48 | WP_014889117.1 | -
UMP kinase | ATP + UMP <-> ADP + UDP | cytosol | 2.7.4.4 | WP_014888648.1 or WP_014889084.1 | -